DS-GAG biosynthesis

Organism: Bos taurus
Source: Reactome R-BTA-2022923; GO: dermatan sulfate proteoglycan biosynthetic process (GO:0050651)

Inferred computationally, by protein orthology, from the curated human pathway; names of forms and residue numbers follow that pathway's proteins.

Parent pathway: Chondroitin sulfate/dermatan sulfate metabolism

Evidence (PubMed): 12512856

Steps in order:

1. DSE converts GlcA to IdoA
Equation: DSE,DSEL substrates → DSE,DSEL products
Compartment: Golgi lumen
Enzyme or catalyst: DSE,DSEL [Golgi membrane], chondroitin-glucuronate 5-epimerase activity (EC 5.1.3.19)
Where:
  DSE,DSEL substrates = any of C4S-PG, chondroitin(3)-core proteins
  C4S-PG = any of C4S-BCAN, C4S-BGN, C4S-CSPG4, C4S-CSPG5, C4S-DCN, C4S-NCAN, C4S-VCAN
  C4S-BCAN: with O-xylosyl-L-serine
  C4S-BGN: with O-xylosyl-L-serine
  C4S-CSPG4: with O-xylosyl-L-serine
  C4S-CSPG5: with O-xylosyl-L-serine
  C4S-DCN: with O-xylosyl-L-serine
  C4S-NCAN: with O-xylosyl-L-serine
  C4S-VCAN: with O-xylosyl-L-serine
  chondroitin(3)-core proteins = any of chondroitin(3)-BCAN, chondroitin(3)-BGN, chondroitin(3)-CSPG4, chondroitin(3)-CSPG5, chondroitin(3)-DCN, chondroitin(3)-NCAN, chondroitin(3)-VCAN
  chondroitin(3)-BCAN: with O-xylosyl-L-serine
  chondroitin(3)-BGN: with O-xylosyl-L-serine
  chondroitin(3)-CSPG4: with O-xylosyl-L-serine
  chondroitin(3)-CSPG5: with O-xylosyl-L-serine
  chondroitin(3)-DCN: with O-xylosyl-L-serine
  chondroitin(3)-NCAN: with O-xylosyl-L-serine
  chondroitin(3)-VCAN: with O-xylosyl-L-serine
  DSE,DSEL products = any of D4S-PGs, dermatan-core proteins
  D4S-PGs = any of D4S-BCAN, D4S-BGN, D4S-CSPG4, D4S-CSPG5, D4S-DCN, D4S-NCAN, D4S-VCAN
  D4S-BCAN: with O-xylosyl-L-serine
  D4S-BGN: with O-xylosyl-L-serine
  D4S-CSPG4: with O-xylosyl-L-serine
  D4S-CSPG5: with O-xylosyl-L-serine
  D4S-DCN: with O-xylosyl-L-serine
  D4S-NCAN: with O-xylosyl-L-serine
  D4S-VCAN: with O-xylosyl-L-serine
  dermatan-core proteins = any of dermatan-BCAN, dermatan-BGN, dermatan-CSPG4, dermatan-CSPG5, dermatan-DCN, dermatan-NCAN, dermatan-VCAN
  dermatan-BCAN: with O-xylosyl-L-serine
  dermatan-BGN: with O-xylosyl-L-serine
  dermatan-CSPG4: with O-xylosyl-L-serine
  dermatan-CSPG5: with O-xylosyl-L-serine
  dermatan-DCN: with O-xylosyl-L-serine
  dermatan-NCAN: with O-xylosyl-L-serine
  dermatan-VCAN: with O-xylosyl-L-serine
  DSE,DSEL = any of DSE, DSEL
Evidence (PubMed): 19188366, 11414686, 23704329, 12556911, 16505484
Follows, from another pathway: CHST11,12,13,9 transfer sulfate to (4-)GalNAc (in CS-GAG biosynthesis)
Next: step 2, step 4, step 3, step 5

2. Dermatan sulfate can be further sulfated on position 2 of iduronate
Equation: D4S-PGs + PAPS → H+ + D2,4(S)2-PG + PAP
Compartment: Golgi lumen
Enzyme or catalyst: UST [Golgi membrane], sulfotransferase activity (EC 2.8.2)
Where:
  PAPS = 3'-phosphonato-5'-adenylyl sulfate(4-)
  D2,4(S)2-PG = any of D2,4(S)2-BCAN, D2,4(S)2-BGN, D2,4(S)2-CSPG4, D2,4(S)2-CSPG5, D2,4(S)2-DCN, D2,4(S)2-NCAN, D2,4(S)2-VCAN
  D2,4(S)2-BCAN: with O-xylosyl-L-serine
  D2,4(S)2-BGN: with O-xylosyl-L-serine
  D2,4(S)2-CSPG4: with O-xylosyl-L-serine
  D2,4(S)2-CSPG5: with O-xylosyl-L-serine
  D2,4(S)2-DCN: with O-xylosyl-L-serine
  D2,4(S)2-NCAN: with O-xylosyl-L-serine
  D2,4(S)2-VCAN: with O-xylosyl-L-serine
  PAP = adenosine 3',5'-bismonophosphate(4-)
Evidence (PubMed): 10187838
Follows, from another pathway: SLC35B2,3 exchange cytosolic PAPS with Golgi PAP (in Transport and metabolism of PAPS)
Next: step 3, step 5

3. CHST14 transfers SO4(2-) to GalNAc in dermatan or DS
Equation: CHST14 substrates + PAPS → H+ + CHST14 products + PAP
Compartment: Golgi lumen
Enzyme or catalyst: CHST14 [Golgi membrane], dermatan 4-sulfotransferase activity (EC 2.8.2.35)
Where:
  CHST14 substrates = any of D2,4(S)2-PG, dermatan-core proteins
  CHST14 products = any of D2,4,4(S)3-PGs, D4S-PGs
  D2,4,4(S)3-PGs = any of D2,4,4(S)3-BCAN, D2,4,4(S)3-BGN, D2,4,4(S)3-CSPG4, D2,4,4(S)3-CSPG5, D2,4,4(S)3-DCN, D2,4,4(S)3-NCAN, D2,4,4(S)3-VCAN
  D2,4,4(S)3-BCAN: with O-xylosyl-L-serine
  D2,4,4(S)3-BGN: with O-xylosyl-L-serine
  D2,4,4(S)3-CSPG4: with O-xylosyl-L-serine
  D2,4,4(S)3-CSPG5: with O-xylosyl-L-serine
  D2,4,4(S)3-DCN: with O-xylosyl-L-serine
  D2,4,4(S)3-NCAN: with O-xylosyl-L-serine
  D2,4,4(S)3-VCAN: with O-xylosyl-L-serine
Evidence (PubMed): 19661164, 11470797, 20533528
Follows, from another pathway: SLC35B2,3 exchange cytosolic PAPS with Golgi PAP (in Transport and metabolism of PAPS)
Next: step 2, step 4, step 5

4. CHST15 transfers sulfate to (6-)GalNAc-4-sulfate
Equation: D4S-PGs + PAPS → D4,6S-PGs + H+ + PAP
Compartment: Golgi lumen
Enzyme or catalyst: CHST15 [Golgi membrane], N-acetylgalactosamine 4-sulfate 6-O-sulfotransferase activity (EC 2.8.2.33)
Where:
  D4,6S-PGs = any of D4,6S-BCAN, D4,6S-BGN, D4,6S-CSPG4, D4,6S-CSPG5, D4,6S-DCN, D4,6S-NCAN, D4,6S-VCAN
  D4,6S-BCAN: with O-xylosyl-L-serine
  D4,6S-BGN: with O-xylosyl-L-serine
  D4,6S-CSPG4: with O-xylosyl-L-serine
  D4,6S-CSPG5: with O-xylosyl-L-serine
  D4,6S-DCN: with O-xylosyl-L-serine
  D4,6S-NCAN: with O-xylosyl-L-serine
  D4,6S-VCAN: with O-xylosyl-L-serine
Evidence (PubMed): 12874280
Follows, from another pathway: SLC35B2,3 exchange cytosolic PAPS with Golgi PAP (in Transport and metabolism of PAPS)
Next: step 5

5. DSPGs are secreted
Equation: DSPGs [Golgi lumen] → DSPGs [extracellular region]
Where:
  DSPGs = any of D2,4(S)2-PG, D2,4,4(S)3-PGs, D4S-PGs, D4,6S-PGs
Evidence (PubMed): 12512856
Leads on, in another pathway, to: DSPG and CSPG translocate to the lysosome for degradation (in CS/DS degradation)

Genes (12): BCAN, BGN, CHST14, CHST15, CSPG4, CSPG5, DCN, DSE, DSEL, NCAN, UST, VCAN